Trehalose biosynthesis in Aurantiacibacter luteus

Class: Glycan biosynthesis. Proteins placed by automatic annotation (unreviewed entries).

Member: trehalose-phosphatase (EC 3.1.3.12). Genes: AAW00_09225 (A0A0G9MWD4)
  alpha,alpha-trehalose 6-phosphate + H2O = alpha,alpha-trehalose + phosphate [RHEA:23420]
